One subsystem of KBase model GCF_000010585.1, a genome-scale metabolic model of Macrococcoides caseolyticum JCSC5402: 8 reactions and 7 genes.
The model file names no subsystems; reactions are grouped by the subsystem or pathway that their identifiers have in BiGG, VMH, KEGG or MetaCyc, so a group may be only a fragment of its pathway.

1. glycine oxidase, EC 1.4.3.19
   Glycine -> 3 H+ + Iminoglycine  (cytosol)
   Genes: MCCL_RS00620
   KEGG R07463

2. ATP:thiamine diphosphotransferase, EC 2.7.6.2
   ATP + Thiamin <-> AMP + TPP + H+  (cytosol)
   Genes: MCCL_RS04370
   KEGG R00619

3. Thiamin hydrolase, EC 3.5.99.2
   H2O + Thiamin <-> H+ + Toxopyrimidine + 4-Methyl-5--2-hydroxyethyl-thiazole  (cytosol)
   Genes: MCCL_RS09830
   KEGG R02133

4. ATP:4-amino-5-hydroxymethyl-2-methylpyrimidine 5-phosphotransferase, EC 2.7.1.49
   ATP + Toxopyrimidine <-> ADP + H+ + 4-Amino-5-phosphomethyl-2-methylpyrimidine  (cytosol)
   Genes: MCCL_RS09825
   KEGG R03471

5. ATP:4-amino-2-methyl-5-phosphomethylpyrimidine phosphotransferase, EC 2.7.4.7
   ATP + H+ + 4-Amino-5-phosphomethyl-2-methylpyrimidine <-> ADP + 4-Amino-2-methyl-5-diphosphomethylpyrimidine  (cytosol)
   Genes: MCCL_RS09825
   KEGG R04509

6. 2-methyl-4-amino-5-hydroxymethylpyrimidine-diphosphate:4-methyl-5-(2-phosphoethyl)-thiazole 2-methyl-4-aminopyridine-5-methenyltransferase, EC 2.5.1.3
   4-Methyl-5--2-phosphoethyl-thiazole + 4-Amino-2-methyl-5-diphosphomethylpyrimidine <-> PPi + Thiamine phosphate  (cytosol)
   Genes: MCCL_RS09815
   KEGG R03223

7. ATP:4-methyl-5-(2-hydroxyethyl)-thiazole 2-phosphotransferase, EC 2.7.1.50
   ATP + 4-Methyl-5--2-hydroxyethyl-thiazole <-> ADP + H+ + 4-Methyl-5--2-phosphoethyl-thiazole  (cytosol)
   Genes: MCCL_RS09820
   KEGG R04448

8. 1-Deoxy-D-xylulose-5-phosphate pyruvate-lyase (carboxylating), EC 2.2.1.7
   Pyruvate + H+ + Glyceraldehyde3-phosphate -> CO2 + 1-deoxy-D-xylulose5-phosphate  (cytosol)
   Genes: MCCL_RS06500
   KEGG R05636

Subsystem: Thiamine metabolism